A KEGG organism pathway
Organism: Rhizobium binae (Prokaryotes > Bacteria > Alphaproteobacteria > Rhizobium)
Genes are placed on KEGG's reference pathway by orthology. The organism may not use every step.

Reactions
* L-4-Hydroxyphenylglycine + L-Arginine + L-Serine => Nocardicin G. 5 ATP + 3 L-4-Hydroxyphenylglycine + L-Arginine + L-Serine + H2O <=> 5 AMP + 5 Diphosphate + Nocardicin G + L-4-Hydroxyphenylglycyl-L-arginine (R10880). Catalysed by MbtH protein: J2J99_23400.
* L-Aspartate => 4-Phospho-L-aspartate. ATP + L-Aspartate <=> ADP + 4-Phospho-L-aspartate (R00480, EC 2.7.2.4). Catalysed by aspartate kinase: J2J99_19920, J2J99_29790.
* Sulfate => Adenylyl sulfate. ATP + Sulfate <=> Diphosphate + Adenylyl sulfate (R00529, EC 2.7.7.4). Catalysed by sulfate adenylyltransferase subunit 1: cysN (J2J99_05930); sulfate adenylyltransferase subunit 2: cysD (J2J99_05935).
* Pyruvate + L-Aspartate 4-semialdehyde => (2S,4S)-4-Hydroxy-2,3,4,5-tetrahydrodipicolinate. L-Aspartate 4-semialdehyde + Pyruvate <=> (2S,4S)-4-Hydroxy-2,3,4,5-tetrahydrodipicolinate + H2O (R10147, EC 4.3.3.7). Catalysed by 4-hydroxy-tetrahydrodipicolinate synthase: J2J99_03225, J2J99_07155, J2J99_14690, J2J99_20555, J2J99_22840, J2J99_24350, J2J99_31010, J2J99_33085.
* (2S,4S)-4-Hydroxy-2,3,4,5-tetrahydrodipicolinate => 2,3,4,5-Tetrahydrodipicolinate. 2,3,4,5-Tetrahydrodipicolinate + NAD+ + H2O <=> (2S,4S)-4-Hydroxy-2,3,4,5-tetrahydrodipicolinate + NADH + H+ (R04198, EC 1.17.1.8). Catalysed by 4-hydroxy-tetrahydrodipicolinate reductase: J2J99_01065, J2J99_13810.
* (2S,4S)-4-Hydroxy-2,3,4,5-tetrahydrodipicolinate => 2,3,4,5-Tetrahydrodipicolinate. 2,3,4,5-Tetrahydrodipicolinate + NADP+ + H2O <=> (2S,4S)-4-Hydroxy-2,3,4,5-tetrahydrodipicolinate + NADPH + H+ (R04199, EC 1.17.1.8). Catalysed by 4-hydroxy-tetrahydrodipicolinate reductase: J2J99_01065, J2J99_13810.

Other genes on the map
* J2J99_21840: aspartate-semialdehyde dehydrogenase [K00133; EC 1.2.1.11]
* J2J99_29795: aspartate-semialdehyde dehydrogenase [K00133; EC 1.2.1.11]

The pathway described above: Monobactam biosynthesis - Rhizobium binae
KEGG pathway rbq00261
Class: Metabolism > Biosynthesis of other secondary metabolites
